# Glyoxylate and dicarboxylate metabolism - Lactobacillus acidophilus La-14
KEGG pathway lad00630
Organism: Lactobacillus acidophilus La-14 (Prokaryotes > Bacteria > Bacilli > Lactobacillus)
Derived from the reference map by orthology, which does not show that the pathway is active here.
Class: Metabolism > Carbohydrate metabolism

## Reactions
- Acetyl-CoA => Acetoacetyl-CoA. 2 Acetyl-CoA <=> CoA + Acetoacetyl-CoA (R00238, EC 2.3.1.9). Catalysed by acetyl-CoA C-acetyltransferase: LA14_0655.
- Glycine => L-Serine. 5,10-Methylenetetrahydrofolate + Glycine + H2O <=> Tetrahydrofolate + L-Serine (R00945, EC 2.1.2.1). Catalysed by glycine hydroxymethyltransferase: LA14_0254.
- Oxalyl-CoA => Formyl-CoA. Oxalyl-CoA <=> Formyl-CoA + CO2 (R01908, EC 4.1.1.8). Catalysed by oxalyl-CoA decarboxylase: LA14_0392.
- Formyl-CoA => Oxalyl-CoA + Formate. Formyl-CoA + Oxalate <=> Formate + Oxalyl-CoA (R07290, EC 2.8.3.16). Catalysed by formyl-CoA transferase: LA14_0391.
- L-Glutamate => L-Glutamine. ATP + L-Glutamate + Ammonia <=> ADP + Orthophosphate + L-Glutamine (R00253, EC 6.3.1.2). Catalysed by glutamine synthetase: LA14_1495.
- D-Glycerate => 2-Phospho-D-glycerate. D-Glycerate + ATP <=> 2-Phospho-D-glycerate + ADP (R08572, EC 2.7.1.165). Catalysed by glycerate 2-kinase: LA14_0747.
